AGORA2 Escherichia coli ERR2221112: Vitamin B2 metabolism
Organism: Escherichia coli ERR2221112
13 reactions and 13 genes.

1. 3,4-Dihydroxy-2-butanone-4-phosphate synthase, EC 4.1.99.12
   D-ribulose 5-phosphate(2-) → 3,4-dihydroxy-2-butanone 4-phosphate + Formate + H+  (cytosol)
   Genes: ERR2221112.contigs.RAST.CDS.1097 and ERR2221112.contigs.RAST.CDS.2032

2. riboflavin synthase, EC 2.5.1.9
   4-(1-D-Ribitylamino)-5-aminouracil + 3,4-dihydroxy-2-butanone 4-phosphate → 6,7-Dimethyl-8-(1-D-ribityl)lumazine + 2 H2O + phosphate  (cytosol)
   Genes: ERR2221112.contigs.RAST.CDS.1833

3. riboflavin synthase, EC 2.5.1.9
   2 6,7-Dimethyl-8-(1-D-ribityl)lumazine → 4-(1-D-Ribitylamino)-5-aminouracil + Riboflavin  (cytosol)
   Genes: ERR2221112.contigs.RAST.CDS.3472

4. Riboflavin Kinase, EC 2.7.1.26
   ATP + Riboflavin → ADP + FMN + H+  (cytosol)
   Genes: ERR2221112.contigs.RAST.CDS.3815 and ERR2221112.contigs.RAST.CDS.3815

5. FMN Adenylyltransferase, EC 2.7.7.2
   ATP + FMN + H+ → FAD + Diphosphate  (cytosol)
   Genes: ERR2221112.contigs.RAST.CDS.3815 and ERR2221112.contigs.RAST.CDS.3815

6. FMN reductase, EC 1.5.1.29
   FMN + H+ + NADH → Reduced FMN + NAD+  (cytosol)
   Genes: ERR2221112.contigs.RAST.CDS.1534

7. Ferroxidase, EC 1.16.3.1
   4 Fe2+ + 4 H+ + O2 → 4 Fe3+ + 2 H2O  (cytosol)
   Genes: ERR2221112.contigs.RAST.CDS.2669

8. GTP cyclohydrolase II, EC 3.5.4.25
   GTP + 3 H2O → 2,5-Diamino-6-hydroxy-4-(5-phosphoribosylamino)-pyrimidine + Formate + 2 H+ + Diphosphate  (cytosol)
   Genes: ERR2221112.contigs.RAST.CDS.2032

9. diaminohydroxyphosphoribosylaminopyrimidine deaminase, EC 3.5.4.26
   2,5-Diamino-6-hydroxy-4-(5-phosphoribosylamino)-pyrimidine + H2O + H+ → 5-Amino-6-(5-phosphoribosylamino)uracil + Ammonium  (cytosol)
   Genes: ERR2221112.contigs.RAST.CDS.1834 and ERR2221112.contigs.RAST.CDS.1834

10. 5-amino-6-(5-phosphoribosylamino)uracil reductase, EC 1.1.1.193
   5-Amino-6-(5-phosphoribosylamino)uracil + H+ + NADPH → 5-Amino-6-(5-phosphoribitylamino)uracil + NADP+  (cytosol)
   Genes: ERR2221112.contigs.RAST.CDS.1834

11. pyrimidine phosphatase, EC 3.1.3.-
   5-Amino-6-(5-phosphoribitylamino)uracil + H2O → 4-(1-D-Ribitylamino)-5-aminouracil + phosphate  (cytosol)

12. GTP diphosphokinase, EC 2.7.6.5
   ATP + GTP → AMP + Guanosine 3-diphosphate 5-triphosphate + H+  (cytosol)
   Genes: ERR2221112.contigs.RAST.CDS.3143 or ERR2221112.contigs.RAST.CDS.816

13. 5-Nucleotidase (dTMP), EC 3.1.3.35, 3.1.3.5, 3.1.3.89
   H2O + NMN → phosphate + N-Ribosylnicotinamide  (cytosol)
   Genes: ERR2221112.contigs.RAST.CDS.1763 or (ERR2221112.contigs.RAST.CDS.1161 or ERR2221112.contigs.RAST.CDS.90)

Genes: ERR2221112.contigs.RAST.CDS.1834, ERR2221112.contigs.RAST.CDS.1097, ERR2221112.contigs.RAST.CDS.2032, ERR2221112.contigs.RAST.CDS.2669, ERR2221112.contigs.RAST.CDS.3815, ERR2221112.contigs.RAST.CDS.1534, ERR2221112.contigs.RAST.CDS.3143, ERR2221112.contigs.RAST.CDS.816, ERR2221112.contigs.RAST.CDS.1763, ERR2221112.contigs.RAST.CDS.1161, ERR2221112.contigs.RAST.CDS.90, ERR2221112.contigs.RAST.CDS.1833, ERR2221112.contigs.RAST.CDS.3472